Organism: Halomonas binhaiensis. Proteins placed by automatic annotation (unreviewed entries).

Sub-pathway: XMP from IMP
Step 1 of 1: IMP dehydrogenase (EC 1.1.1.205). Genes: guaB (E4T21_16895, A0A5C1NLM2)
  IMP + NAD(+) + H2O = XMP + NADH + H(+) [RHEA:11708]

Pathway: XMP biosynthesis via de novo pathway (purine metabolism) in Halomonas binhaiensis.
